MapMan bin: RNA processing > pre-RNA splicing > U2-type-intron-specific major spliceosome > U2 small nuclear ribonucleoprotein particle (snRNP) > pre-mRNA splicing factor (SFPS/DRT111)
Species: Zea mays
Database: MapMan bin assignment (MapMan store resource 537)
Identifier: 16.1.1.2.7
Parent bin: RNA processing > pre-RNA splicing > U2-type-intron-specific major spliceosome > U2 small nuclear ribonucleoprotein particle (snRNP)

Genes assigned to this bin (2):
- LOC100282621 (splicing factor 45)
- LOC100283416 (uncharacterized LOC100283416)
